Gut microbiome atlas model msp_1280: genome-scale metabolic model of Elusimicrobia bacterium UBA1436 (metagenomic species pangenome msp_1280)
An automatically built model of a metagenomic species pangenome from the Human Gut Microbiome Atlas. It has no gene rules.

The model has 1312 reactions, 1332 metabolites and 0 genes. Metabolites by compartment: cytosol 1202, boundary 126, extracellular 3, extracellularC 1.
The model file names no subsystems; reactions are grouped by the subsystem or pathway that their identifiers have in BiGG, VMH, KEGG or MetaCyc, so a group may be only a fragment of its pathway.

Subsystems (reactions, genes):
- Reactions with no subsystem: 453, 0
- Transport: 138, 0
- Exchange and demand reactions: 119, 0
- Purine metabolism: 63, 0
- Pyrimidine metabolism: 32, 0
- Fatty acid biosynthesis: 32, 0
- Amino sugar and nucleotide sugar metabolism: 17, 0
- Terpenoid backbone biosynthesis: 17, 0
- Aminoacyl-tRNA biosynthesis: 17, 0
- Lipopolysaccharide biosynthesis: 16, 0
- Starch and sucrose metabolism: 15, 0
- Glycine, serine and threonine metabolism: 15, 0
- Glycolysis / Gluconeogenesis: 14, 0
- Arginine and proline metabolism: 14, 0
- Folate biosynthesis: 14, 0
- Lysine biosynthesis: 14, 0
- Pentose phosphate pathway: 14, 0
- Cysteine and methionine metabolism: 13, 0
- Porphyrin and chlorophyll metabolism: 12, 0
- Nicotinate and nicotinamide metabolism: 12, 0
- One carbon pool by folate: 11, 0
- Drug metabolism - other enzymes: 11, 0
- Pyruvate metabolism: 10, 0
- Thiamine metabolism: 9, 0
- Glycerolipid metabolism: 9, 0
- Fatty Acid Degradation: 9, 0
- Pantothenate and CoA biosynthesis: 8, 0
- Glycerophospholipid metabolism: 8, 0
- Fructose and mannose metabolism: 8, 0
- Phenylpropanoid biosynthesis: 8, 0
- Carotenoid biosynthesis: 8, 0
- Galactose metabolism: 7, 0
- Peptidoglycan biosynthesis: 7, 0
- Alanine, aspartate and glutamate metabolism: 6, 0
- Streptomycin biosynthesis: 6, 0
- Vitamin B6 metabolism: 6, 0
- Butanoate metabolism: 5, 0
- Glyoxylate and dicarboxylate metabolism: 4, 0
- Glutathione metabolism: 4, 0
- Ubiquinone and other terpenoid-quinone biosynthesis: 4, 0
- Propanoate metabolism: 4, 0
- Histidine metabolism: 4, 0
- Primary bile acid biosynthesis: 4, 0
- Nitrogen metabolism: 3, 0
- Riboflavin metabolism: 3, 0
- D-Glutamine and D-glutamate metabolism: 3, 0
- Citrate cycle (TCA cycle): 3, 0
- Sulfur metabolism: 3, 0
- Methane metabolism: 3, 0
- Biotin metabolism: 3, 0
- Benzoate degradation: 3, 0
- Tyrosine metabolism: 3, 0
- Phenylalanine, tyrosine and tryptophan biosynthesis: 3, 0
- Ascorbate and aldarate metabolism: 3, 0
- Tryptophan metabolism: 3, 0
- Lipoic acid metabolism: 3, 0
- Nitrotoluene degradation: 3, 0
- phytyl diphosphate biosynthesis: 3, 0
- Phenylalanine metabolism: 2, 0
- Taurine and hypotaurine metabolism: 2, 0
- D-Alanine metabolism: 2, 0
- Steroid biosynthesis: 2, 0
- Carbon fixation in photosynthetic organisms: 2, 0
- Inositol phosphate metabolism: 2, 0
- Aminobenzoate degradation: 2, 0
- Valine, leucine and isoleucine degradation: 2, 0
- Cyanoamino acid metabolism: 2, 0
- Selenocompound metabolism: 2, 0
- Butirosin and neomycin biosynthesis: 2, 0
- Naphthalene degradation: 2, 0
- tetrahydropteridine recycling: 2, 0
- Chloroalkane and chloroalkene degradation: 2, 0
- (aminomethyl)phosphonate degradation: 1, 0
- pyruvate fermentation to acetate and lactate I: 1, 0
- superpathway of chorismate metabolism: 1, 0
- beta-Alanine metabolism: 1, 0
- superpathway of (Kdo)2-lipid A biosynthesis: 1, 0
- 4-hydroxyphenylacetate degradation: 1, 0
- sedoheptulose bisphosphate bypass: 1, 0
- Synthesis and degradation of ketone bodies: 1, 0
- L-lysine biosynthesis I: 1, 0
- Lysine degradation: 1, 0
- Sphingolipid metabolism: 1, 0
- superpathway of seleno-compound metabolism: 1, 0
- Caprolactam degradation: 1, 0
- D-Arginine and D-ornithine metabolism: 1, 0
- Chlorocyclohexane and chlorobenzene degradation: 1, 0
- superpathway of ergosterol biosynthesis I: 1, 0
- Polyketide sugar unit biosynthesis: 1, 0
- Biosynthesis of ansamycins: 1, 0
- Bisphenol degradation: 1, 0
- colanic acid building blocks biosynthesis: 1, 0
- long-chain fatty acid activation: 1, 0
- N-Glycan biosynthesis: 1, 0
- Pentose and glucuronate interconversions: 1, 0
- Ether lipid metabolism: 1, 0
- Salmonella enterica serotype O:4 O antigen biosynthesis (group B1): 1, 0
- Glycosphingolipid biosynthesis - ganglio series: 1, 0
- hypusine biosynthesis: 1, 0
- vancomycin resistance I: 1, 0
- Biosynthesis of unsaturated fatty acids: 1, 0
- enterobacterial common antigen biosynthesis: 1, 0
- superpathway of cytosolic glycolysis (plants), pyruvate dehydrogenase and TCA cycle: 1, 0
- superpathway of fatty acid biosynthesis II (plant): 1, 0
- superpathway of methylglyoxal degradation: 1, 0
- superpathway of phospholipid biosynthesis I (bacteria): 1, 0
- Flavone and flavonol biosynthesis: 1, 0
- sulfide oxidation III (persulfide dioxygenase): 1, 0
- ATP biosynthesis: 1, 0
- L-leucine degradation I: 1, 0

Biomass reaction Biomass_Bacteria: 54.613 H2O + 59.98 ATP + 0.001787 NAD + 4.5e-05 NADH + 0.000335 NADPH + 0.000112 NADP + 0.000168 CoA + 0.01128 NH3 + 0.000223 FAD + 0.000223 Pyridoxal phosphate + 0.000223 S-Adenosyl-L-methionine + 0.000279 Acetyl-CoA + 0.2557 L-Glutamate + 0.000223 Heme + 0.003008 Mn2+ + 0.5953 Glycine + 0.003008 Zn2+ + 0.4991 L-Alanine + 0.2091 GTP + 0.3334 L-Lysine + 0.2342 L-Aspartate + 0.000223 GSH + 0.00376 Sulfate + 0.2874 L-Arginine + 0.1298 CTP + 0.2557 L-Glutamine + 0.2097 L-Serine + 0.000223 TPP + 0.003008 Cu2+ + 0.1493 L-Methionine + 0.1401 UTP + 0.004512 Ca2+ + 0.05523 L-Tryptophan + 0.18 L-Phenylalanine + 0.134 L-Tyrosine + 3.1e-05 Malonyl-CoA + 9.8e-05 Succinyl-CoA + 0.08899 L-Cysteine + 0.000223 Tetrahydrofolate + 0.004512 Cl- + 0.4378 L-Leucine + 0.02481 dATP + 0.03327 Putrescine + 0.0921 L-Histidine + 0.000223 5-10-Methylenetetrahydrofolate + 0.2148 L-Proline + 0.2342 L-Asparagine + 0.003008 Co2+ + 0.4119 L-Valine + 0.2465 L-Threonine + 0.000223 10-Formyltetrahydrofolate + 0.000223 Chorismate + 0.000223 Riboflavin + 0.02561 dGTP + 0.007519 Mg + 0.006744 Spermidine + 0.2823 L-Isoleucine + 0.000223 5-Methyltetrahydrofolate + 0.02561 dCTP + 0.02481 TTP + 0.000223 Siroheme + 5.5e-05 Bactoprenyl diphosphate + 0.006767 Fe2+ + 0.006767 fe3 + 0.001345 two linked disacharide tripeptide murein units (uncrosslinked, middle of chain) + 0.000605 two disacharide linked murein units, tripeptide crosslinked tetrapeptide (A2pm->D-ala) (middle of chain) + 0.005381 two linked disacharide tetrapeptide murein units (uncrosslinked, middle of chain) + 0.005448 two disacharide linked murein units, tetrapeptide corsslinked tetrapeptide (A2pm->D-ala) (middle of chain) + 0.000673 three disacharide linked murein units (tetrapeptide crosslinked tetrapeptide (A2pm->D-ala) & tetrapeptide corsslinked tetrapeptide (A2pm->D-ala)) (middle of chain) => 59.81 ADP + 58.8062 Phosphate + 0.7498 PPi + 59.81 H+ + Biomass